Gluconeogenesis in Marisediminitalea alba

Class: Carbohydrate biosynthesis. Proteins placed by automatic annotation (unreviewed entries).

Member: pyruvate, water dikinase (EC 2.7.9.2). Genes: C6Y40_07050 (A0A2S9VCU5)
  pyruvate + ATP + H2O = phosphoenolpyruvate + AMP + phosphate + 2 H(+) [RHEA:11364]
Member: glucose-6-phosphate isomerase (EC 5.3.1.9). Genes: pgi (C6Y40_21305, A0A2S9V539)
  alpha-D-glucose 6-phosphate = beta-D-fructose 6-phosphate [RHEA:11816]
Member: triose-phosphate isomerase (EC 5.3.1.1). Genes: tpiA (C6Y40_23500, A0A2S9V3V3)
  D-glyceraldehyde 3-phosphate = dihydroxyacetone phosphate [RHEA:18585]
Member: phosphoenolpyruvate carboxykinase (ATP) (EC 4.1.1.49). Genes: pckA (C6Y40_05735, A0A2S9VDS0)
  oxaloacetate + ATP = phosphoenolpyruvate + ADP + CO2 [RHEA:18617]
